Alanine, aspartate and glutamate metabolism - Bifidobacterium adolescentis ATCC 15703
KEGG pathway bad00250
Organism: Bifidobacterium adolescentis ATCC 15703 (Prokaryotes > Bacteria > Actinomycetota > Bifidobacterium)
Derived from the reference map by orthology, which does not show that the pathway is active here.
Class: Metabolism > Amino acid metabolism

[Reactions]
* L-Glutamate <=> Ammonia + 2-Oxoglutarate. L-Glutamate + NADP+ + H2O <=> 2-Oxoglutarate + Ammonia + NADPH + H+ (R00248, EC 1.4.1.13, 1.4.1.4). Catalysed by glutamate dehydrogenase (NADP+): gdhA (BAD_0008); glutamate synthase (NADPH) large chain: gltB (BAD_0748); glutamate synthase (NADPH) small chain: gltD (BAD_0749).
* L-Glutamine + 2-Oxoglutarate => L-Glutamate. 2 L-Glutamate + NADP+ <=> L-Glutamine + 2-Oxoglutarate + NADPH + H+ (R00114, EC 1.4.1.13). Catalysed by glutamate synthase (NADPH) large chain: gltB; glutamate synthase (NADPH) small chain: gltD.
* L-Glutamate => L-Glutamine. ATP + L-Glutamate + Ammonia <=> ADP + Orthophosphate + L-Glutamine (R00253, EC 6.3.1.2). Catalysed by glutamine synthetase: glnA1 (BAD_0943), glnA2 (BAD_1123).
* L-Glutamine => Ammonia + L-Glutamate. L-Glutamine + H2O <=> L-Glutamate + Ammonia (R00256, EC 6.3.5.5). Catalysed by carbamoyl-phosphate synthase large subunit: carB (BAD_0536); carbamoyl-phosphate synthase small subunit: carA (BAD_0535).
* L-Glutamine => Carbamoyl phosphate. 2 ATP + L-Glutamine + HCO3- + H2O <=> 2 ADP + Orthophosphate + L-Glutamate + Carbamoyl phosphate (R00575, EC 6.3.5.5). Catalysed by carbamoyl-phosphate synthase large subunit: carB; carbamoyl-phosphate synthase small subunit: carA.
* L-Glutamine => D-Glucosamine 6-phosphate. L-Glutamine + D-Fructose 6-phosphate <=> L-Glutamate + D-Glucosamine 6-phosphate (R00768, EC 2.6.1.16). Catalysed by glutamine---fructose-6-phosphate transaminase (isomerizing): glmS (BAD_0473).
* L-Glutamine => 5-Phosphoribosylamine. 5-Phosphoribosylamine + Diphosphate + L-Glutamate <=> L-Glutamine + 5-Phospho-alpha-D-ribose 1-diphosphate + H2O (R01072, EC 2.4.2.14). Catalysed by amidophosphoribosyltransferase: purF (BAD_0521).
* L-Alanine <=> Pyruvate. L-Alanine + 2-Oxoglutarate <=> Pyruvate + L-Glutamate (R00258, EC 2.6.1.2). Catalysed by alanine-synthesizing transaminase: BAD_0831, BAD_0956.
* L-Aspartate <=> Oxaloacetate. L-Aspartate + 2-Oxoglutarate <=> Oxaloacetate + L-Glutamate (R00355, EC 2.6.1.1). Catalysed by aspartate aminotransferase: aspC (BAD_0244); aspartate aminotransferase: BAD_0196.
* L-Asparagine => L-Aspartate. L-Asparagine + H2O <=> L-Aspartate + Ammonia (R00485, EC 3.5.1.1). Catalysed by L-asparaginase: BAD_0059; L-asparaginase / beta-aspartyl-peptidase: BAD_1173.
* L-Aspartate <=> D-Aspartate (R00491, EC 5.1.1.13). Catalysed by aspartate racemase: racD (BAD_1087).
* L-Aspartate <=> L-Asparagine. ATP + L-Aspartate + L-Glutamine + H2O <=> AMP + Diphosphate + L-Asparagine + L-Glutamate (R00578, EC 6.3.5.4). Catalysed by asparagine synthase (glutamine-hydrolysing): asnH (BAD_1077).
* L-Aspartate => N6-(1,2-Dicarboxyethyl)-AMP. GTP + IMP + L-Aspartate <=> GDP + Orthophosphate + N6-(1,2-Dicarboxyethyl)-AMP (R01135, EC 6.3.4.4). Catalysed by adenylosuccinate synthase: purA (BAD_0067).
* N6-(1,2-Dicarboxyethyl)-AMP => Fumarate. N6-(1,2-Dicarboxyethyl)-AMP <=> Fumarate + AMP (R01083, EC 4.3.2.2). Catalysed by adenylosuccinate lyase: purB (BAD_0554).
* L-Aspartate => N-Carbamoyl-L-aspartate. Carbamoyl phosphate + L-Aspartate <=> Orthophosphate + N-Carbamoyl-L-aspartate (R01397, EC 2.1.3.2). Catalysed by aspartate carbamoyltransferase catalytic subunit: pyrB (BAD_0759); aspartate carbamoyltransferase regulatory subunit: pyrI (BAD_0760).
* L-Aspartate => N-(L-Arginino)succinate. ATP + L-Citrulline + L-Aspartate <=> AMP + Diphosphate + N-(L-Arginino)succinate (R01954, EC 6.3.4.5). Catalysed by argininosuccinate synthase: argG (BAD_0919).
* N-(L-Arginino)succinate => Fumarate. N-(L-Arginino)succinate <=> Fumarate + L-Arginine (R01086, EC 4.3.2.1). Catalysed by argininosuccinate lyase: argH (BAD_0918).
